# Taurine and hypotaurine metabolism - Desulfolutivibrio sulfodismutans
KEGG pathway dsd00430
Organism: Desulfolutivibrio sulfodismutans (Prokaryotes > Bacteria > Thermodesulfobacteriota > Desulfolutivibrio)
Derived from the reference map by orthology, which does not show that the pathway is active here.
Class: Metabolism > Metabolism of other amino acids

[Phosphate acetyltransferase-acetate kinase pathway, acetyl-CoA => acetate (module M00579, complete in this genome)]
1) Acetyl-CoA <=> Acetyl phosphate. Acetyl-CoA + Orthophosphate <=> CoA + Acetyl phosphate (R00230, EC 2.3.1.8). Catalysed by phosphate acetyltransferase: GD606_05855.
2) Acetyl phosphate <=> Acetate. ATP + Acetate <=> ADP + Acetyl phosphate (R00315, EC 2.7.2.1). Catalysed by acetate kinase: GD606_05850.

[Further reactions]
L-Alanine <=> Pyruvate. L-Alanine + NAD+ + H2O <=> Pyruvate + Ammonia + NADH + H+ (R00396, EC 1.4.1.1). Catalysed by alanine dehydrogenase: ald (GD606_19470).

[Modules complete in this genome]
Phosphate acetyltransferase-acetate kinase pathway, acetyl-CoA => acetate (M00579)
